Starch and sucrose metabolism in Desulfobulbus propionicus DSM 2032
Subsystem of KBase model GCF_000186885.1, a genome-scale metabolic model of Desulfobulbus propionicus DSM 2032. It holds 9 reactions and 6 genes.
The model file names no subsystems; reactions are grouped by the subsystem or pathway that their identifiers have in BiGG, VMH, KEGG or MetaCyc, so a group may be only a fragment of its pathway.

- Maltose ⇌ TRHL in the cytosol. Maltose alpha-D-glucosylmutase (EC 5.4.99.16), encoded by DESPR_RS09415.
- ATP + Glucose-1-phosphate ⇌ PPi + ADPglucose in the cytosol. ATP:alpha-D-glucose-1-phosphate adenylyltransferase (EC 2.7.7.27), encoded by DESPR_RS00445 and DESPR_RS00450.
- H2O + CELB → 2 beta-D-Glucose in the cytosol. cellobiose glucohydrolase (EC 3.2.1.21), encoded by DESPR_RS13455.
- Maltose + Amylotriose ⇌ D-Glucose + Maltotetraose in the cytosol. Amylomaltase (maltotriose) (EC 2.4.1.25, 2.4.1.8, 3.2.1.20), encoded by DESPR_RS08990.
- Maltose + Maltotetraose ⇌ D-Glucose + Maltopentaose in the cytosol. Amylomaltase (maltotetraose) (EC 2.4.1.25, 2.4.1.8, 3.2.1.20), encoded by DESPR_RS08990.
- Maltose + Maltopentaose ⇌ D-Glucose + Maltohexaose in the cytosol. Amylomaltase (maltopentaose) (EC 2.4.1.25, 2.4.1.8, 3.2.1.20), encoded by DESPR_RS08990.
- D-Glucose + D-glucose-6-phosphate → H2O + Trehalose 6-phosphate in the cytosol. alpha,alpha-Trehalose-6-phosphate phosphoglucohydrolase (EC 3.2.1.122, 3.2.1.93), no gene assigned.
- H2O + Trehalose 6-phosphate → Phosphate + TRHL in the cytosol. Trehalose-6-phosphate phosphohydrolase (EC 3.1.3.12), encoded by DESPR_RS09420.
- H2O + CELB → 2 D-Glucose in the cytosol. cellobiose glucohydrolase (EC 3.2.1.21, 3.2.1.74), encoded by DESPR_RS13455.